Phosphatidylethanolamine biosynthesis in Novosphingobium fluoreni

Class: Phospholipid metabolism. Proteins placed by automatic annotation (unreviewed entries).

Sub-pathway: phosphatidylethanolamine from CDP-diacylglycerol
Step 2 of 2: phosphatidylserine decarboxylase (EC 4.1.1.65). Genes: psd (GGR39_001166, A0A7W6FXS9)
  a 1,2-diacyl-sn-glycero-3-phospho-L-serine + H(+) = a 1,2-diacyl-sn-glycero-3-phosphoethanolamine + CO2 [RHEA:20828]

Not placed at a step:
Other members. Genes: GGR39_001410 (A0A7W6C0A0)
